EMBL GEMs Devosia riboflavina IFO13584: Fatty Acid Degradation
Organism: Devosia riboflavina IFO13584
3 reactions and 3 genes.
The model file names no subsystems; reactions are grouped by the subsystem or pathway that their identifiers have in BiGG, VMH, KEGG or MetaCyc, so a group may be only a fragment of its pathway.

reaction | equation | compartment | EC | gene rule | PMID
Acyl-CoA dehydrogenase (butanoyl-CoA) | Crotonoyl-CoA + H+ + Nicotinamide adenine dinucleotide - reduced -> Butanoyl-CoA + Nicotinamide adenine dinucleotide | cytosol | 1.3.99.2 | WP_035086117.1 | -
Acyl-CoA dehydrogenase (hexanoyl-CoA) | H+ + Trans-Hex-2-enoyl-CoA + Nicotinamide adenine dinucleotide - reduced -> Hexanoyl-CoA (n-C6:0CoA) + Nicotinamide adenine dinucleotide | cytosol | 1.3.1.44 | WP_035087020.1 | -
Fatty acid  CoA ligase  tetradecanoate | ATP + Coenzyme A + Tetradecanoate (n-C14:0) -> AMP + Diphosphate + Tetradecanoyl-CoA (n-C14:0CoA) | cytosol | - | WP_035086973.1 | -